N-acetylmuramate degradation in Reichenbachiella agariperforans

Class: Amino-sugar metabolism. Proteins placed by automatic annotation (unreviewed entries).

Member: N-acetylmuramic acid 6-phosphate etherase (EC 4.2.1.126). Genes: murQ (SAMN04488028_103155, A0A1M6Q3F1)
  N-acetyl-D-muramate 6-phosphate + H2O = N-acetyl-D-glucosamine 6-phosphate + (R)-lactate [RHEA:26410]
